# Methane metabolism - Pseudomonas synxantha LBUM223
KEGG pathway pfb00680
Organism: Pseudomonas synxantha LBUM223 (Prokaryotes > Bacteria > other Gammaproteobacteria > Pseudomonas)
Derived from the reference map by orthology, which does not show that the pathway is active here.
Class: Metabolism > Energy metabolism

Methane is metabolized principally by methanotrophs and methanogens in the global carbon cycle. Methanotrophs consume methane as the only source of carbon, while methanogens produce methane as a metabolic byproduct. Methylotrophs, which are microorganisms that can obtain energy for growth by oxidizing one-carbon compounds, such as methanol and methane, are situated between methanotrophs and methanogens. Methanogens can obtain energy for growth by converting a limited number of substrates to methane under anaerobic conditions. Three types of methanogenic pathways are known: CO2 to methane, methanol to methane, and acetate to methane. Methanogens use 2-mercaptoethanesulfonate (CoM; coenzyme M) as the terminal methyl carrier in methanogenesis and have four enzymes for CoM biosynthesis. Coenzyme B-Coenzyme M heterodisulfide reductase (Hdr), requiring for the final reaction steps of methanogenic pathway, is divided into two types: cytoplasmic HdrABC in most methanogens and membrane-bound HdrED in Methanosarcina species. In methanotrophs and methyltrophs methane is oxidized to form formaldehyde, which is at the diverging point for further oxidation to CO2 for energy source and assimilation for biosynthesis. There are three pathways that convert formaldehyde to C2 or C3 compounds: serine pathway, ribulose monophosphate pathway, and xylulose monophosphate pathway. The first two pathways are found in prokaryotes and the third is found in yeast. As a special case of methylotrophs, various amines can be used as carbon sources in trimethylamine metabolism.

Serine biosynthesis, glycerate-3P => serine (module M00020, complete in this genome):
1. 3-Phospho-D-glycerate => 3-Phosphonooxypyruvate. 3-Phospho-D-glycerate + NAD+ <=> 3-Phosphonooxypyruvate + NADH + H+ (R01513, EC 1.1.1.95). Catalysed by D-3-phosphoglycerate dehydrogenase / 2-oxoglutarate reductase: VO64_2717.
2. 3-Phosphonooxypyruvate => O-Phospho-L-serine. O-Phospho-L-serine + 2-Oxoglutarate <=> 3-Phosphonooxypyruvate + L-Glutamate (R04173, EC 2.6.1.52). Catalysed by phosphoserine aminotransferase: VO64_4766.
3. O-Phospho-L-serine => L-Serine. O-Phospho-L-serine + H2O <=> L-Serine + Orthophosphate (R00582, EC 3.1.3.3). Catalysed by phosphoserine phosphatase: VO64_3580; phosphoserine / homoserine phosphotransferase: VO64_4899.

Formaldehyde assimilation, serine pathway (module M00346, partly present):
1. Glycine => L-Serine. 5,10-Methylenetetrahydrofolate + Glycine + H2O <=> Tetrahydrofolate + L-Serine (R00945, EC 2.1.2.1). Catalysed by glycine hydroxymethyltransferase: VO64_2170, VO64_2534.
2. L-Serine => Hydroxypyruvate. Reaction R00588. No gene is listed for this step.
3. Hydroxypyruvate => D-Glycerate. D-Glycerate + NAD+ <=> Hydroxypyruvate + NADH + H+ (R01388, EC 1.1.1.29). Catalysed by glycerate dehydrogenase: VO64_3999.
4. D-Glycerate => 2-Phospho-D-glycerate. D-Glycerate + ATP <=> 2-Phospho-D-glycerate + ADP (R08572, EC 2.7.1.165). Catalysed by glycerate 2-kinase: VO64_1489.
5. 2-Phospho-D-glycerate <=> Phosphoenolpyruvate. 2-Phospho-D-glycerate <=> Phosphoenolpyruvate + H2O (R00658, EC 4.2.1.11). Catalysed by enolase 1/2/3: VO64_4450.
6. Phosphoenolpyruvate => Oxaloacetate. Orthophosphate + Oxaloacetate <=> H2O + Phosphoenolpyruvate + CO2 (R00345, EC 4.1.1.31). Catalysed by phosphoenolpyruvate carboxylase: VO64_4328, VO64_4398.
7. Oxaloacetate => (S)-Malate. Reaction R00342. No gene is listed for this step.
8. (S)-Malate => L-Malyl-CoA. Reaction R01256. No gene is listed for this step.
9. L-Malyl-CoA => Glyoxylate. Reaction R00473. No gene is listed for this step.
10. Glyoxylate => Glycine. Reaction R00588. No gene is listed for this step.

Formaldehyde assimilation, xylulose monophosphate pathway (module M00344, partly present):
1. Formaldehyde => Glycerone. Reaction R01440. No gene is listed for this step.
2. Glycerone => Glycerone phosphate. Reaction R01011. No gene is listed for this step.
3. Glycerone phosphate <=> D-Fructose 1,6-bisphosphate. D-Fructose 1,6-bisphosphate <=> Glycerone phosphate + D-Glyceraldehyde 3-phosphate (R01068, EC 4.1.2.13). Catalysed by fructose-bisphosphate aldolase, class II: VO64_2586.
4. D-Fructose 1,6-bisphosphate => D-Fructose 6-phosphate. D-Fructose 1,6-bisphosphate + H2O <=> D-Fructose 6-phosphate + Orthophosphate (R00762, EC 3.1.3.11). Catalysed by fructose-1,6-bisphosphatase I: VO64_3431.

Further reactions:
- Acetyl phosphate <=> Acetyl-CoA. Acetyl-CoA + Orthophosphate <=> CoA + Acetyl phosphate (R00230, EC 2.3.1.8). Catalysed by phosphate acetyltransferase: VO64_3844.
- Acetate <=> Acetyl-CoA. ATP + Acetate + CoA <=> AMP + Diphosphate + Acetyl-CoA (R00235, EC 6.2.1.1). Catalysed by acetyl-CoA synthetase: VO64_0259, VO64_1616, VO64_2087.
- L-Serine => 5,10-Methylenetetrahydromethanopterin. L-Serine + 5,6,7,8-Tetrahydromethanopterin <=> 5,10-Methylenetetrahydromethanopterin + Glycine + H2O (R09099, EC 2.1.2.1). Catalysed by glycine hydroxymethyltransferase: VO64_2170, VO64_2534.
- 2-Phospho-D-glycerate <=> 3-Phospho-D-glycerate (R01518, EC 5.4.2.12). Catalysed by 2,3-bisphosphoglycerate-independent phosphoglycerate mutase: VO64_3415.
- Pyruvate => Phosphoenolpyruvate. ATP + Pyruvate + H2O <=> AMP + Phosphoenolpyruvate + Orthophosphate (R00199, EC 2.7.9.2). Catalysed by pyruvate, water dikinase: VO64_4920.
- Formaldehyde => Formate. Formaldehyde + NAD+ + H2O <=> Formate + NADH + H+ (R00604, EC 1.2.1.46). Catalysed by glutathione-independent formaldehyde dehydrogenase: VO64_2528.
- S-(Hydroxymethyl)glutathione => S-Formylglutathione. S-(Hydroxymethyl)glutathione + NAD+ <=> S-Formylglutathione + NADH + H+ (R06983, EC 1.1.1.284). Catalysed by S-(hydroxymethyl)glutathione dehydrogenase / alcohol dehydrogenase: VO64_4456.
- S-Formylglutathione => Formate. S-Formylglutathione + H2O <=> Formate + Glutathione (R00527, EC 3.1.2.12). Catalysed by S-formylglutathione hydrolase: VO64_4457.

Modules complete in this genome:
- Serine biosynthesis, glycerate-3P => serine (M00020)
